Organism: Heliomicrobium modesticaldum Ice1. Proteins placed by automatic annotation (unreviewed entries).

Sub-pathway: D-glyceraldehyde 3-phosphate and acetaldehyde from 2-deoxy-alpha-D-ribose 1-phosphate
Step 2 of 2: deoxyribose-phosphate aldolase (EC 4.1.2.4). Genes: deoC (HM1_2452, B0TAF2)
  2-deoxy-D-ribose 5-phosphate = D-glyceraldehyde 3-phosphate + acetaldehyde [RHEA:12821]

Pathway: 2-deoxy-D-ribose 1-phosphate degradation (carbohydrate degradation) in Heliomicrobium modesticaldum Ice1.
